Organism: Mus musculus (translated from human by orthology)

Regulation collected from pathway and interaction resources:
Signalling regulators without a cited paper, each activates [this gene product]: Cd40, Cxcl16, Flt3lg, Il21, Myc [Wang]
Signalling regulators without a cited paper, each inhibits [this gene product]: Ifng [Wang]
Irf3 (Interferon regulatory factor 3) induces transcription of [this gene product] [CytReg, ExTRI; PMID 10906187, 12821121, 15345588]
Ar (Androgen receptor) induces transcription of [this gene product] [ExTRI, HTRIdb; PMID 22653339, 20610535]
Irf1 (Interferon regulatory factor 1) induces transcription of [this gene product] [ARACNe-GTEx, CytReg, ExTRI, HOCOMOCO, JASPAR, ReMap, TFe, DoRothEA confidence A; PMID 10906187, 9490414]
Nfkb1 (Nuclear factor NF-kappa-B p105 subunit) induces transcription of [this gene product] [CytReg; PMID 10906187, 21343618]
E2f4 (Transcription factor E2F4) regulates transcription of [this gene product] [HTRIdb; PMID 17531812]
Egr1 (Early growth response protein 1) induces transcription of [this gene product] [CytReg, PAZAR, DoRothEA confidence D; PMID 19032775]
Foxp3 (Forkhead box protein P3) regulates transcription of [this gene product] [HTRIdb; PMID 20554955]
Hoxa10 (Homeobox protein Hox-A10) induces transcription of [this gene product] [GEREDB, TRRUST, DoRothEA confidence D; PMID 20478621]
Myb induces transcription of [this gene product] [TRRUST, DoRothEA confidence D; PMID 11675351]
Rela (Transcription factor p65) induces transcription of [this gene product] [CytReg; PMID 10906187]
Tox2 induces transcription of [this gene product] [GOA; PMID 25352127]
Transcription factors without a cited paper, each regulates transcription of [this gene product]: Relb [JASPAR, KEGG, ReMap, DoRothEA confidence B]
Binding partners, no direction known: [this gene product] [HINT, NetPath; PMID 17643103, 8026467]

Target: Il15
Identifier: P48346
Protein name: Interleukin-15